# Carbon fixation pathways in prokaryotes - Berryella intestinalis
KEGG pathway cbac00720
Organism: Berryella intestinalis (Prokaryotes > Bacteria > Actinomycetota > Berryella)
The steps and any description are KEGG's general ones. This genome's genes are matched to them by orthology.
Only part of this genome's gene assignments is listed here.
Class: Metabolism > Energy metabolism

Carbon fixation is an important pathway for autotrophs living in various environments. Plants and cyanobacteria fix CO2 as organic compounds using solar energy mainly by the reductive pentose phosphate cycle (also called Calvin cycle, Calvin-Benson cycle, or Calvin-Benson-Bassham cycle). There are, at least, five additional carbon fixation pathways known to exist in autotrophic bacteria and archaea, which differ in reducing compounds, energy source, and oxygen sensitivity of enzymes. (i) The reductive citric acid cycle (Arnon-Buchanan cycle) is found in microaerophiles and anaerobes, such as green sulfur bacteria. In one complete turn of this cycle, four molecules of CO2 are fixed by the enzymes that are sensitive to oxygen, resulting in the production of one molecule of oxaloacetate, which is itself an intermediate of the cycle. (ii) The reductive acetyl-CoA pathway (Wood-Ljungdahl pathway) is found in strictly anaerobic bacteria and archaea (Proteobacteria, Planctomycetes, Spirochaetes, and Euryarchaeota), some of which are methane-forming. A bifunctional enzyme, carbon monoxide dehydrogenase/acetyl-CoA synthase, catalyzes the reactions from CO2 to CO and from CO2 to a methyl group, and then to generate acetyl-CoA. (iii) The 3-hydroxypropionate bicycle is found in some green non-sulphur bacteria of the family Chloroflexaceae. In one complete turn of this bicycle, three molecules of bicarbonate are converted into one molecule of pyruvate. In addition, this bicycle provides the secondary benefit of useful intermediates for biosynthesis: acetyl-CoA, glyoxylate, and succinyl-CoA. (iv) The hydroxypropionate-hydroxybutyrate cycle is found in aerobic Crenarchaeota, Acidianus, Metallosphaera, and Sulfolobales. Some of the intermediates and the carboxylation reactions are the same as in the 3-hydroxypropionate bicycle. One complete turn of this cycle generates two molecules of acetyl-CoA, one of which is reutilized in the the cycle and the other is removed for cell material biosynthesis. (v) The dicarboxylate-hydroxybutyrate cycle was named after its intermediates: succinate (a kind of dicarboxylate) and hydroxybutyrate. This cycle has been found only in Ignicoccus hospitals, a strictly anaerobic hyperthermophilic archaea. Recent genome study suggests that this cycle may exist in Desulfurococcales (to which Ignicoccus belongs) and Thermoproteales (a taxon close to the origin of archaea). The first half of the cycle, from acetyl-CoA to succinate-CoA, corresponds to the reductive citric acid cycle and the latter half of the cycle, from succinate-CoA to two molecules of acetyl-CoA, corresponds to the hydroxypropionate-hydroxybutyrate cycle.

Phosphate acetyltransferase-acetate kinase pathway, acetyl-CoA => acetate (module M00579, complete in this genome):
1. Acetyl-CoA <=> Acetyl phosphate. Acetyl-CoA + Orthophosphate <=> CoA + Acetyl phosphate (R00230, EC 2.3.1.8). Catalysed by phosphate acetyltransferase: JI75_03665.
2. Acetyl phosphate <=> Acetate. ATP + Acetate <=> ADP + Acetyl phosphate (R00315, EC 2.7.2.1). Catalysed by acetate kinase: JI75_03660.

Further reactions:
  Acetyl-CoA => Malonyl-CoA. ATP + Acetyl-CoA + HCO3- <=> ADP + Orthophosphate + Malonyl-CoA (R00742, EC 6.4.1.2). Catalysed by acetyl-CoA carboxylase biotin carboxyl carrier protein: JI75_06970.
  Fumarate <=> (S)-Malate. (S)-Malate <=> Fumarate + H2O (R01082, EC 4.2.1.2). Catalysed by fumarate hydratase subunit alpha: JI75_02310; fumarate hydratase subunit beta: JI75_02315.
  Acetyl-CoA => Pyruvate. 2 Reduced ferredoxin + Acetyl-CoA + CO2 + 2 H+ <=> 2 Oxidized ferredoxin + Pyruvate + CoA (R01196, EC 1.2.7.1). Catalysed by pyruvate-ferredoxin/flavodoxin oxidoreductase: JI75_06520.
  Acetyl-CoA => Pyruvate. Pyruvate + CoA + Oxidized flavodoxin <=> Acetyl-CoA + CO2 + Reduced flavodoxin (R10866, EC 1.2.8.1). Catalysed by pyruvate-ferredoxin/flavodoxin oxidoreductase: JI75_06520.
  Pyruvate => Phosphoenolpyruvate. ATP + Pyruvate + Orthophosphate <=> AMP + Phosphoenolpyruvate + Diphosphate (R00206, EC 2.7.9.1). Catalysed by pyruvate, orthophosphate dikinase: JI75_03395.
  Isocitrate => cis-Aconitate. Isocitrate <=> cis-Aconitate + H2O (R01900, EC 4.2.1.3). Catalysed by aconitate hydratase A / 2-methylisocitrate dehydratase: acnA (JI75_08120).
  cis-Aconitate => Citrate. Citrate <=> cis-Aconitate + H2O (R01325, EC 4.2.1.3). Catalysed by aconitate hydratase A / 2-methylisocitrate dehydratase: acnA.
  CO2 => Formate. CO2 + Hydrogen <=> Formate (R12754, EC 1.17.98.5). Catalysed by formate dehydrogenase (hydrogenase) / hydrogen-dependent carbon dioxide reductase: JI75_01325.
  Formate + Tetrahydrofolate => 10-Formyltetrahydrofolate. Tetrahydrofolate + Formate + ATP <=> ADP + Orthophosphate + 10-Formyltetrahydrofolate (R00943, EC 6.3.4.3). Catalysed by formate--tetrahydrofolate ligase: JI75_02775.
  10-Formyltetrahydrofolate => 5,10-Methenyltetrahydrofolate. 5,10-Methenyltetrahydrofolate + H2O <=> 10-Formyltetrahydrofolate + H+ (R01655, EC 3.5.4.9). Catalysed by methylenetetrahydrofolate dehydrogenase (NADP+) / methenyltetrahydrofolate cyclohydrolase: JI75_02765; methenyltetrahydrofolate cyclohydrolase: JI75_02770.
  5,10-Methenyltetrahydrofolate => 5,10-Methylenetetrahydrofolate. 5,10-Methylenetetrahydrofolate + NADP+ <=> 5,10-Methenyltetrahydrofolate + NADPH (R01220, EC 1.5.1.5). Catalysed by methylenetetrahydrofolate dehydrogenase (NADP+) / methenyltetrahydrofolate cyclohydrolase: JI75_02765.
  5,10-Methylenetetrahydrofolate => 5-Methyltetrahydrofolate. 5-Methyltetrahydrofolate + NAD+ <=> 5,10-Methylenetetrahydrofolate + NADH + H+ (R07168, EC 1.5.1.54). Catalysed by methylenetetrahydrofolate reductase (NADH): JI75_06700.

Modules complete in this genome:
  Phosphate acetyltransferase-acetate kinase pathway, acetyl-CoA => acetate (M00579)
